Lipid metabolism > glycerolipid biosynthesis > phosphatidylcholine > phospho-base N-methyltransferase
Oryza sativa Kitaake, MapMan bin assignment (PLAZA 5.0)

Identifier: 5.2.5.1
Parent bin: Lipid metabolism > glycerolipid biosynthesis > phosphatidylcholine

Genes assigned to this bin (2):
- OsKitaake05g250800
- OsKitaake01g289500
